Ubiquinone biosynthesis in Leptomonas seymouri

Class: Cofactor biosynthesis. Proteins placed by automatic annotation (unreviewed entries).

Member: 2-methoxy-6-polyprenyl-1,4-benzoquinol methylase (EC 2.1.1.201). Genes: ABL78_6110 (A0A0N0P431)
  a 2-methoxy-6-(all-trans-polyprenyl)benzene-1,4-diol + S-adenosyl-L-methionine = a 5-methoxy-2-methyl-3-(all-trans-polyprenyl)benzene-1,4-diol + S-adenosyl-L-homocysteine + H(+) [RHEA:28286]
Member: 3-demethylubiquinol 3-O-methyltransferase (EC 2.1.1.64); polyprenyldihydroxybenzoate methyltransferase (EC 2.1.1.114). Genes: ABL78_4431 (A0A0N1PB64)
  a 3-demethylubiquinol + S-adenosyl-L-methionine = a ubiquinol + S-adenosyl-L-homocysteine + H(+) [RHEA:44380]
  a 3-demethylubiquinone + S-adenosyl-L-methionine = a ubiquinone + S-adenosyl-L-homocysteine [RHEA:81215]
  a 3,4-dihydroxy-5-(all-trans-polyprenyl)benzoate + S-adenosyl-L-methionine = a 4-hydroxy-3-methoxy-5-(all-trans-polyprenyl)benzoate + S-adenosyl-L-homocysteine + H(+) [RHEA:44452]
Member: 4-hydroxybenzoate polyprenyltransferase (EC 2.5.1.39). Genes: ABL78_2042 (A0A0N1PDG5)
  an all-trans-polyprenyl diphosphate + 4-hydroxybenzoate = a 4-hydroxy-3-(all-trans-polyprenyl)benzoate + diphosphate [RHEA:44504]
Member: 3-demethoxyubiquinol 3-hydroxylase (EC 1.14.99.60). Genes: ABL78_6262 (A0A0N1PB42)
  a 5-methoxy-2-methyl-3-(all-trans-polyprenyl)benzene-1,4-diol + AH2 + O2 = a 3-demethylubiquinol + A + H2O [RHEA:50908]
Member: 4-hydroxy-3-methoxy-5-polyprenylbenzoate decarboxylase (EC 4.1.1.130). Genes: ABL78_1205 (A0A0N1PEX5)
  a 4-hydroxy-3-methoxy-5-(all-trans-polyprenyl)benzoate + H(+) = a 2-methoxy-6-(all-trans-polyprenyl)phenol + CO2 [RHEA:81179]
Other members. Genes: ABL78_6127 (A0A0N0P430)
